Clusters of the STRING functional association network
Organism: Acinetobacter pittii PHEA-2

Mixed, incl. Queuosine metabolic process, and Redoxin: ADY81542.1, ADY82388.1, exoX, ADY82390.1, yadG, yadH, queF, ADY82394.1, mltB, rlpA, ADY82398.1, queE, queC, ADY82596.1, ADY82597.1, bcp, ADY82599.1, ADY82600.1, queA, tgt
Queuosine metabolic process, and Redoxin: ADY81542.1, queF, queE, queC, ADY82596.1, ADY82597.1, bcp, ADY82599.1, ADY82600.1, queA, tgt
Queuosine metabolic process: ADY81542.1, queF, queE, queC, queA, tgt
Mixed, incl. Redoxin, and Regulation of translational elongation: ADY82596.1, ADY82597.1, bcp, ADY82599.1, ADY82600.1
Mixed, incl. ABC-2 type transporter, and Transglycosylase SLT domain: yadG, yadH, ADY82394.1, mltB, rlpA, ADY82398.1
Mostly uncharacterized, incl. JmjC domain, and Maf-like protein: yceJ, ADY81008.1, rnhB, queH, ADY81496.1, yceI, xseA-2, maf, ADY81518.1, ADY81520.1, ADY82184.1
Mixed, incl. Prokaryotic cytochrome b561, and Epoxyqueuosine reductase activity: yceJ, ADY81008.1, rnhB, queH, ADY81496.1, yceI
Mixed, incl. JmjC domain, and Maf-like protein: xseA-2, maf, ADY81518.1, ADY81520.1, ADY82184.1
Mixed, incl. HIT domain, and Poly-hydroxybutyrate metabolic process: ADY81621.1, ADY81622.1, phaC1, ADY81626.1, ADY81627.1, recR, ADY81635.1, ADY81636.1, ADY81637.1, ADY81638.1
Mixed, incl. HIT domain, and Poly-hydroxybutyrate metabolic process: ADY81621.1, ADY81622.1, phaC1, ADY81627.1, recR
ATP synthesis: atpB, atpE, atpF, atpH, atpA, atpG, atpD, atpC
Mixed, incl. Pilus, and Immunoglobulin-like fold: ADY80680.1, ADY80777.1, ADY80779.1, ADY80780.1, hslJ, ADY80921.1, ADY80945.1, ADY80958.1, ADY81046.1, ADY81075.1, ADY81123.1, ADY81127.1, ADY81145.1, ADY81171.1, ADY81220.1, papC, mrkC, mrkB, ADY81479.1, ADY81502.1, ADY81607.1, mrkD, mrkC-2, mrkB-2, pilin, ADY81738.1, ADY81739.1, soxB, ADY81919.1, ADY81933.1, ADY82096.1, yehB, ADY82098.1, pru, ADY82142.1, ADY82159.1, yehB-2, faeD, ADY82162.1, ADY82163.1, wprA, iga, wprA-2, ADY82694.1, ADY82726.1, ADY82782.1, ADY82993.1, ADY83088.1, ADY83186.1, ADY83231.1, ADY83261.1, ADY83629.1, ADY83630.1, dfrA, ADY83749.1, ADY83818.1, ADY83924.1, ADY83966.1, ADY84106.1
Mostly uncharacterized, incl. Bacterial Ig-like domain 13, and Outer membrane porin, bacterial: ADY80680.1, ADY80777.1, ADY80779.1, ADY80780.1, ADY80921.1, ADY80945.1, ADY80958.1, ADY81046.1, ADY81075.1, ADY81123.1, ADY81127.1, ADY81171.1, ADY81220.1, ADY81502.1, ADY81607.1, ADY81738.1, ADY81739.1, soxB, ADY81919.1, ADY81933.1, ADY82142.1, wprA, iga, wprA-2, ADY82694.1, ADY82726.1, ADY82782.1, ADY82993.1, ADY83088.1, ADY83186.1, ADY83231.1, ADY83261.1, ADY83629.1, ADY83630.1, dfrA, ADY83749.1, ADY83818.1, ADY83924.1, ADY83966.1
Mostly uncharacterized, incl. Bacterial Ig-like domain 13, and Outer membrane porin, bacterial: ADY80680.1, ADY80777.1, ADY80779.1, ADY80780.1, ADY80921.1, ADY80945.1, ADY80958.1, ADY81046.1, ADY81075.1, ADY81123.1, ADY81171.1, ADY81220.1, ADY81502.1, ADY81919.1, ADY81933.1, ADY82142.1, wprA, iga, wprA-2, ADY82694.1, ADY82726.1, ADY82782.1, ADY82993.1, ADY83088.1, ADY83186.1, ADY83231.1, ADY83261.1, ADY83629.1, ADY83630.1, dfrA, ADY83749.1, ADY83818.1, ADY83924.1, ADY83966.1
Mostly uncharacterized, incl. Bacterial Ig-like domain 13, and Glycosylation: ADY80680.1, ADY80777.1, ADY80779.1, ADY80780.1, ADY80921.1, ADY80945.1, ADY80958.1, ADY81046.1, ADY81123.1, ADY81171.1, ADY81220.1, ADY81502.1, ADY82142.1, iga, wprA-2, ADY82694.1, ADY82726.1, ADY82782.1, ADY82993.1, ADY83088.1, ADY83186.1, ADY83231.1, ADY83261.1, ADY83629.1, ADY83630.1, dfrA, ADY83749.1, ADY83924.1, ADY83966.1
Mostly uncharacterized, incl. Bacterial Ig-like domain 13, and Glycosylation: ADY80680.1, ADY80777.1, ADY80779.1, ADY80780.1, ADY80921.1, ADY80945.1, ADY80958.1, ADY81046.1, ADY81171.1, ADY81220.1, ADY82142.1, iga, wprA-2, ADY82694.1, ADY82726.1, ADY82782.1, ADY82993.1, ADY83088.1, ADY83186.1, ADY83231.1, ADY83261.1, ADY83749.1, ADY83924.1, ADY83966.1
Mixed, incl. Bacterial Ig-like domain 13, and Glycosylation: ADY80680.1, ADY80921.1, ADY80958.1, ADY81220.1, ADY82142.1, wprA-2, ADY82694.1, ADY82726.1, ADY82993.1, ADY83088.1, ADY83186.1, ADY83231.1, ADY83261.1, ADY83749.1, ADY83924.1, ADY83966.1
Mostly uncharacterized, incl. VCBS repeat, and Toxin activity: ADY80680.1, ADY80921.1, ADY81220.1, ADY82142.1, ADY82726.1, ADY82993.1, ADY83088.1, ADY83186.1, ADY83261.1, ADY83749.1, ADY83924.1
Mixed, incl. VCBS repeat, and Toxin activity: ADY80680.1, ADY81220.1, ADY82142.1, ADY82726.1, ADY83088.1, ADY83261.1
Mixed, incl. NMT1-like family, and Class II aldolase/adducin N-terminal: ADY81127.1, ADY81607.1, ADY81738.1, ADY81739.1, soxB
Fimbrial usher porin activity, and Spore coat protein U: ADY81145.1, papC, mrkC, mrkB, ADY81479.1, mrkD, mrkC-2, mrkB-2, pilin, ADY82096.1, yehB, ADY82098.1, pru, ADY82159.1, yehB-2, faeD, ADY82162.1, ADY82163.1
Spore coat protein U, and Outer membrane usher protein: ADY81145.1, ADY82096.1, yehB, ADY82098.1, pru, ADY82159.1, yehB-2, faeD, ADY82162.1, ADY82163.1
Spore coat protein U, and Outer membrane usher protein: ADY82159.1, yehB-2, faeD, ADY82162.1, ADY82163.1
Adhesion domain superfamily, and PapC N-terminal domain: papC, mrkC, mrkB, ADY81479.1, mrkD, mrkC-2, mrkB-2, pilin
Mixed, incl. Lysozyme inhibitor LprI, and Protein of unknown function DUF1275: ADY80711.1, ADY80784.1, ADY80866.1, fxsA, ADY82828.1, ADY83918.1
Biosynthesis of various secondary metabolites - part 3, and Aldehyde-lyase activity: cysM, ocd2, ADY82085.1, yuxJ, garL
Protein export: ffh, ftsY, secA, yajC, secD, secF, oxaA, secE, secG, secB
Mixed, incl. PLD-like domain, and TonB-dependent receptor, conserved site: ADY82940.1, ADY82941.1, ADY82942.1, cpsY, ADY82945.1
Protein-transporting ATPase activity, and Protein tetramerization: secA, oxaA, secE, secG, secB
Mixed, incl. Cell-substrate adhesion, and Hypothetical glycosyl hydrolase family 13: pgaB, pgaC, ADY80804.1, ADY80998.1, ADY81164.1, ADY81351.1, ADY81355.1, ctr9, ADY81410.1, ADY81644.1, ADY81729.1, ADY82019.1, ADY82052.1, ADY82156.1, cbr4, ADY82233.1, pgaC-2, pgaB-2, ADY82236.1, ADY83363.1, ADY83364.1
Mixed, incl. Haem oxygenase-like, multi-helical, and Methyltransferase Ppm1/Ppm2/Tcmp: ADY80998.1, ADY81164.1, ADY81351.1, ADY81355.1, ctr9, ADY81410.1, ADY81644.1, ADY81729.1, ADY82019.1, ADY82052.1, ADY82156.1, cbr4
Mixed, incl. Haem oxygenase-like, multi-helical, and Methyltransferase Ppm1/Ppm2/Tcmp: ADY80998.1, ADY81164.1, ADY81351.1, ADY81410.1, ADY81644.1, ADY82052.1
Mixed, incl. PgaD-like protein, and Hypothetical glycosyl hydrolase family 13: pgaB, pgaC, ADY80804.1, ADY82233.1, pgaC-2, pgaB-2, ADY82236.1
Mixed, incl. Ammonia ligase activity, and Polyamine metabolic process: aroP, puuB, puuP, ADY80949.1, rmpR, ADY80951.1, ADY81168.1, puuA
Mixed, incl. Calycin, and Negative regulation of cell motility: ADY82555.1, ADY82556.1, rarD, blc-2, ADY82561.1, yedQ
Mixed, incl. Methyltransferase domain 25, and Outer membrane protein, OmpA-like, conserved site: ADY81028.1, ADY81031.1, ADY81032.1, ADY81338.1, cmoA, ADY81341.1, ADY81342.1
Mixed, incl. Identical protein binding, and LysE type translocator: ADY81070.1, ADY81071.1, ADY81498.1, ADY83161.1, pspC
Mixed, incl. Fermentation, and EamA domain: ADY81194.1, pagO, lumQ, ADY82117.1, ADY82368.1, ADY82474.1, cstA, kamK, kamK2, ADY82479.1, ADY83021.1, cmr, ADY83196.1, mdaB, ADY83198.1, ydcN, ADY83335.1, ADY83336.1, glpM, ant
Mostly uncharacterized, incl. Cellulose binding, and Flavodoxin-like fold: ADY81194.1, pagO, lumQ, ADY82117.1, ADY82368.1, ADY83021.1, cmr, ADY83196.1, mdaB, ADY83198.1, ydcN, ADY83335.1, ADY83336.1, glpM, ant
Mixed, incl. Cellulose binding, and Flavodoxin-like fold: ADY81194.1, ADY82117.1, ADY82368.1, ADY83021.1, cmr, ADY83196.1, mdaB, ADY83198.1, glpM, ant
